Vitamin B6 metabolism in Comamonas testosteroni CNB 2
Subsystem of AGORA2 Comamonas testosteroni CNB 2, a genome-scale metabolic model of Comamonas testosteroni CNB 2, version 2.01. It holds 13 reactions and 21 genes.

reaction | equation | compartment | EC | gene rule | PMID
PERD: Erythronate 4-phosphate (4per) dehydrogenase | 4-Phospho-D-erythronate + NAD+ ⇌ H+ + NADH + 2-Oxo-3-hydroxy-4-phosphobutanoate | cytosol | 1.1.1.290 | 688245.4.3040_4.peg or 688245.4.352_4.peg or 688245.4.379_4.peg or 688245.4.3965_4.peg or 688245.4.4416_4.peg or 688245.4.625_4.peg | -
OHPBAT: O-Phospho-4-hydroxy-L-threonine:2-oxoglutarate aminotransferase | L-glutamate + 2-Oxo-3-hydroxy-4-phosphobutanoate ⇌ 2-Oxoglutarate + O-Phospho-4-hydroxy-L-threonine | cytosol | 2.6.1.52 | 688245.4.1581.peg | -
4HTHRS: 4-Hydroxy-L-threonine synthase | H2O + O-Phospho-4-hydroxy-L-threonine → 4-Hydroxy-L-threonine + phosphate | cytosol | 4.2.3.1 | g.2973.peg.818 | -
PDX5PS: Pyridoxine 5-phosphate synthase | 1-deoxy-D-xylulose 5-phosphate + NAD+ + O-Phospho-4-hydroxy-L-threonine → CO2 + 2 H2O + H+ + NADH + Pyridoxine 5-phosphate + phosphate | cytosol | 2.6.99.2 | 688245.4.peg.1122 | -
PDX5PO: Pyridoxine 5-Phosphate Oxidase | O2 + Pyridoxine 5-phosphate → Hydrogen peroxide + Pyridoxal 5-phosphate | cytosol | 1.4.3.5 | 688245.4.2469.peg or 688245.4.2742.peg | -
PDX5PO2: pyridoxine 5-phosphate oxidase (anaerboic | NAD+ + Pyridoxine 5-phosphate → H+ + NADH + Pyridoxal 5-phosphate | cytosol | 1.4.3.5 | 688245.4.peg.2469 or 688245.4.peg.2742 | -
PHTHRDH: NAD-dependent threonine 4-phosphate dehydrogenase | NAD+ + O-Phospho-4-hydroxy-L-threonine ⇌ 2-Amino-3-oxo-4-phosphonooxybutyrate + H+ + NADH | cytosol | 1.1.1.262 | 688245.4.4130_6.peg or 688245.4.874_6.peg | -
AMOPBHL: 4-hydroxythreonine-4-phosphate dehydrogenase | 2-Amino-3-oxo-4-phosphonooxybutyrate + H+ → 3-Amino-2-oxopropyl phosphate + CO2 | cytosol | 1.1.1.262 | g.2973.peg.4137 or g.2973.peg.3141 | -
PDX5PSYN: pyridoxine 5-phosphate synthase | 3-Amino-2-oxopropyl phosphate + 1-deoxy-D-xylulose 5-phosphate → 2 H2O + H+ + Pyridoxine 5-phosphate + phosphate | cytosol | 2.6.99.2 | 688245.4.1122.peg | -
PYDAMK: Pyridoxamine Kinase | ATP + Pyridoxamine → ADP + H+ + Pyridoxamine 5-phosphate | cytosol | 2.7.1.35 | g.2973.peg.31 or g.2973.peg.730 | -
PYAM5POr: Pyridoxamine 5-Phosphate Oxidase | H2O + O2 + Pyridoxamine 5-phosphate → Hydrogen peroxide + Ammonium + Pyridoxal 5-phosphate | cytosol | 1.4.3.5 | 688245.4.peg.2469 or 688245.4.peg.2742 | -
PYDXK: Pyridoxal Kinase | ATP + Pyridoxal → ADP + H+ + Pyridoxal 5-phosphate | cytosol | 2.7.1.35 | 688245.4.1315_11.peg | -
PYDXNK: Pyridoxine Kinase | ATP + Pyridoxine → ADP + H+ + Pyridoxine 5-phosphate | cytosol | 2.7.1.35 | g.2973.peg.31 or g.2973.peg.730 | -

Genes: g.2973.peg.818, g.2973.peg.4137, g.2973.peg.3141, 688245.4.1581.peg, 688245.4.2469.peg, 688245.4.2742.peg, 688245.4.peg.2469, 688245.4.peg.2742, 688245.4.peg.1122, 688245.4.1122.peg, 688245.4.3040_4.peg, 688245.4.352_4.peg, 688245.4.379_4.peg, 688245.4.3965_4.peg, 688245.4.4416_4.peg, 688245.4.625_4.peg, 688245.4.4130_6.peg, 688245.4.874_6.peg, g.2973.peg.31, g.2973.peg.730, 688245.4.1315_11.peg